# Folate biosynthesis - Candidatus Nitrosopumilus sediminis
KEGG pathway nir00790
Organism: Candidatus Nitrosopumilus sediminis (Prokaryotes > Archaea > Nitrososphaerota > Nitrosopumilus)
The steps and any description are KEGG's general ones. This genome's genes are matched to them by orthology.
Class: Metabolism > Metabolism of cofactors and vitamins

[PreQ1 biosynthesis, GTP => 7-Aminomethyl-7-deazaguanine (module M00988, partly present)]
1. GTP => Formamidopyrimidine nucleoside triphosphate. GTP + H2O <=> Formamidopyrimidine nucleoside triphosphate (R00428, EC 3.5.4.16). Catalysed by GTP cyclohydrolase IA: NSED_09815.
2. Formamidopyrimidine nucleoside triphosphate => 2,5-Diaminopyrimidine nucleoside triphosphate. Formamidopyrimidine nucleoside triphosphate + H2O <=> 2,5-Diaminopyrimidine nucleoside triphosphate + Formate (R05046, EC 3.5.4.16). Catalysed by GTP cyclohydrolase IA: NSED_09815.
3. 2,5-Diaminopyrimidine nucleoside triphosphate <=> 2,5-Diamino-6-(5'-triphosphoryl-3',4'-trihydroxy-2'-oxopentyl)-amino-4-oxopyrimidine (R05048, EC 3.5.4.16). Catalysed by GTP cyclohydrolase IA: NSED_09815.
4. 2,5-Diamino-6-(5'-triphosphoryl-3',4'-trihydroxy-2'-oxopentyl)-amino-4-oxopyrimidine => 7,8-Dihydroneopterin 3'-triphosphate. 7,8-Dihydroneopterin 3'-triphosphate + H2O <=> 2,5-Diamino-6-(5'-triphosphoryl-3',4'-trihydroxy-2'-oxopentyl)-amino-4-oxopyrimidine (R04639, EC 3.5.4.16). Catalysed by GTP cyclohydrolase IA: NSED_09815.
5. 7,8-Dihydroneopterin 3'-triphosphate => 6-Carboxy-5,6,7,8-tetrahydropterin. 7,8-Dihydroneopterin 3'-triphosphate + H2O <=> 6-Carboxy-5,6,7,8-tetrahydropterin + Acetaldehyde + Triphosphate (R09959, EC 4.1.2.50). Catalysed by 6-pyruvoyltetrahydropterin/6-carboxytetrahydropterin synthase: NSED_08035.
6. 6-Carboxy-5,6,7,8-tetrahydropterin => 7-Carboxy-7-carbaguanine. 6-Carboxy-5,6,7,8-tetrahydropterin <=> 7-Carboxy-7-carbaguanine + Ammonia (R10002, EC 4.3.99.3). Catalysed by 7-carboxy-7-deazaguanine synthase: NSED_09810.
7. 7-Carboxy-7-carbaguanine => 7-Cyano-7-carbaguanine. 2 ATP + Ammonia + 7-Carboxy-7-carbaguanine <=> 2 AMP + 2 Diphosphate + 7-Cyano-7-carbaguanine (R09978, EC 6.3.4.20). Catalysed by 7-cyano-7-deazaguanine synthase: NSED_09825.
8. 7-Cyano-7-carbaguanine => 7-Aminomethyl-7-carbaguanine. Reaction R07605. No gene is listed for this step.

[Further reactions]
6-(Hydroxymethyl)-7,8-dihydropterin => 6-Hydroxymethyl-7,8-dihydropterin diphosphate. ATP + 6-(Hydroxymethyl)-7,8-dihydropterin <=> AMP + 6-Hydroxymethyl-7,8-dihydropterin diphosphate (R03503, EC 2.7.6.3). Catalysed by 2-amino-4-hydroxy-6-hydroxymethyldihydropteridine diphosphokinase: NSED_00650.
6-(Hydroxymethyl)-7,8-dihydropterin => Dihydropteroate. 6-(Hydroxymethyl)-7,8-dihydropterin + 4-Aminobenzoate <=> Dihydropteroate + H2O (R03066, EC 2.5.1.15). Catalysed by dihydropteroate synthase: NSED_00655.
6-Hydroxymethyl-7,8-dihydropterin diphosphate => Dihydropteroate. 6-Hydroxymethyl-7,8-dihydropterin diphosphate + 4-Aminobenzoate <=> Diphosphate + Dihydropteroate (R03067, EC 2.5.1.15). Catalysed by dihydropteroate synthase: NSED_00655.
7,8-Dihydroneopterin 3'-triphosphate => 6-Pyruvoyltetrahydropterin. 7,8-Dihydroneopterin 3'-triphosphate <=> 6-Pyruvoyltetrahydropterin + Triphosphate (R04286, EC 4.2.3.12). Catalysed by 6-pyruvoyltetrahydropterin/6-carboxytetrahydropterin synthase: NSED_08035.
4a-Hydroxytetrahydrobiopterin => Dihydrobiopterin. 4a-Hydroxytetrahydrobiopterin <=> Dihydrobiopterin + H2O (R04734, EC 4.2.1.96). Catalysed by 4a-hydroxytetrahydrobiopterin dehydratase: NSED_08030.
